MapMan bin: Redox homeostasis > glutathione-based redox regulation > glutathione biosynthesis > gamma-glutamyl:cysteine ligase
Species: Carica papaya
Database: MapMan bin assignment (PLAZA 5.0)
Identifier: 10.3.1.1
Parent bin: Redox homeostasis > glutathione-based redox regulation > glutathione biosynthesis

Genes assigned to this bin (1):
- Cpa.g.sc74.44
